L-arginine biosynthesis in Thalassotalea mangrovi

Class: Amino-acid biosynthesis. Proteins placed by automatic annotation (unreviewed entries).

Sub-pathway: N(2)-acetyl-L-ornithine from L-glutamate
Step 2 of 4: acetylglutamate kinase (EC 2.7.2.8). Genes: argB (E8M12_03905, A0A4U1B874)
  N-acetyl-L-glutamate + ATP = N-acetyl-L-glutamyl 5-phosphate + ADP [RHEA:14629]
Step 3 of 4: N-acetyl-gamma-glutamyl-phosphate reductase (EC 1.2.1.38). Genes: argC (E8M12_03900, A0A4U1B8V6)
  N-acetyl-L-glutamate 5-semialdehyde + phosphate + NADP(+) = N-acetyl-L-glutamyl 5-phosphate + NADPH + H(+) [RHEA:21588]
Step 4 of 4: acetylornithine transaminase (EC 2.6.1.11). Genes: argD (E8M12_13360, A0A4U1B418)
  N(2)-acetyl-L-ornithine + 2-oxoglutarate = N-acetyl-L-glutamate 5-semialdehyde + L-glutamate [RHEA:18049]

Sub-pathway: carbamoyl phosphate from bicarbonate
Step 1 of 1: carbamoyl-phosphate synthase (glutamine-hydrolyzing) (EC 6.3.5.5). Genes: carA (E8M12_13870, A0A4U1B2T1)
  hydrogencarbonate + L-glutamine + 2 ATP + H2O = carbamoyl phosphate + L-glutamate + 2 ADP + phosphate + 2 H(+) [RHEA:18633]
  L-glutamine + H2O = L-glutamate + NH4(+) [RHEA:15889]
Step 1 of 1: carbamoyl-phosphate synthase (glutamine-hydrolyzing) (EC 6.3.5.5); carbamoyl-phosphate synthase (ammonia) (EC 6.3.4.16). Genes: carB (E8M12_13865, A0A4U1B2U4)
  hydrogencarbonate + L-glutamine + 2 ATP + H2O = carbamoyl phosphate + L-glutamate + 2 ADP + phosphate + 2 H(+) [RHEA:18633]
  hydrogencarbonate + NH4(+) + 2 ATP = carbamoyl phosphate + 2 ADP + phosphate + 2 H(+) [RHEA:18029]

Sub-pathway: L-arginine from L-ornithine and carbamoyl phosphate
Step 2 of 3: argininosuccinate synthase (EC 6.3.4.5). Genes: argG (E8M12_03915, A0A4U1B9H0)
  L-citrulline + L-aspartate + ATP = 2-(N(omega)-L-arginino)succinate + AMP + diphosphate + H(+) [RHEA:10932]
Step 3 of 3: argininosuccinate lyase (EC 4.3.2.1); amino-acid N-acetyltransferase (EC 2.3.1.1). Genes: argH (E8M12_03920, A0A4U1B9L7)
  2-(N(omega)-L-arginino)succinate = fumarate + L-arginine [RHEA:24020]
  L-glutamate + acetyl-CoA = N-acetyl-L-glutamate + CoA + H(+) [RHEA:24292]

Not placed at a step:
Other members. Genes: argR (E8M12_02960, A0A4U1B8R1)
